Reactions with no subsystem in Hespellia stercorisuis DSM 15480
Subsystem of EMBL GEMs Hespellia stercorisuis DSM 15480, a genome-scale metabolic model of Hespellia stercorisuis DSM 15480. It holds 12 reactions and 12 genes.

1. Alcohol dehydrogenase (propanol), EC 1.1.1.202
   Nicotinamide adenine dinucleotide + 1-Propanol <-> H+ + Nicotinamide adenine dinucleotide - reduced + Propanal  (cytosol)
   Genes: WP_073105687.1

2. Alcohol dehydrogenase (butanol) NADP depnedent, EC 1.1.1, 1.1.1.-, 1.1.1.1
   Nicotinamide adenine dinucleotide phosphate + Butanol -> Butanal + H+ + Nicotinamide adenine dinucleotide phosphate - reduced  (cytosol)
   Genes: WP_073111837.1

3. Cysteine lyase (nadph)
   L-Cysteine + H+ + Nicotinamide adenine dinucleotide phosphate - reduced -> L-Alanine + Hydrogen sulfide + Nicotinamide adenine dinucleotide phosphate  (cytosol)
   Genes: WP_084534054.1

4. Biomass reaction
   0.000215957 10-Formyltetrahydrofolate + 0.497466 L-Alanine + 0.000215957 S-Adenosyl-L-methionine + 0.286451 L-Arginine + 0.233442 L-Asparagine + 0.233442 L-Aspartate + 52.4155 ATP + 0.00504062 Calcium + 0.00504062 Chloride + 0.000557809 Coenzyme A + 9.68419e-05 Co2+ + 0.129292 CTP + 0.000686609 Cu2+ + 0.0886878 L-Cysteine + 0.0253397 DATP + 0.0261638 DCTP + 0.0261638 DGTP + 0.0253397 DTTP + 0.000215957 Flavin adenine dinucleotide oxidized + 0.00650293 Fe2+ + 0.00756142 Fe3+ + 0.254849 L-Glutamine + 0.254849 L-Glutamate + 0.59329 Glycine + 0.208303 GTP + 47.0666 H2O + 0.0917461 L-Histidine + 0.281354 L-Isoleucine + 0.189029 Potassium + 0.436303 L-Leucine + 0.332324 L-Lysine + 0.148832 L-Methionine + 0.00840103 Magnesium + 0.000215957 5,10-Methylenetetrahydrofolate + 0.000669178 Mn2+ + 9.68419e-05 Menaquinol 8 + 0.00177318 Nicotinamide adenine dinucleotide + 0.000432883 Nicotinamide adenine dinucleotide phosphate + 0.179414 L-Phenylalanine + 0.214074 L-Proline + 0.000215957 Pyridoxal 5'-phosphate + 0.000215957 Riboflavin + 0.208977 L-Serine + 0.004201 Sulfate + 0.000215957 5,6,7,8-Tetrahydrofolate + 0.000215957 Thiamine diphosphate + 0.245675 L-Threonine + 0.0550478 L-Tryptophan + 0.133541 L-Tyrosine + 0.0968419 Undecaprenyl-diphospho-N-acetylmuramoyl-(N-acetylglucosamine)-L-ala-D-glu-meso-2,6-diaminopimeloyl-D-ala-D-ala + 0.139553 UTP + 0.409798 L-Valine + 0.000330231 Zinc -> 52.2462 ADP + 52.2462 H+ + 52.242 Phosphate + 0.749462 Diphosphate  (cytosol)

5. 2-hydroxyhepta-2,4-diene-1,7-dioate isomerase
   2-Hydroxyhepta-2-4-dienedioate <-> 2-Oxohept-3-ene-1,7-dioate  (cytosol)

6. Acetohydroxy acid isomeroreductase, EC 1.1.1.86
   (S)-2-Acetolactate + H+ + Nicotinamide adenine dinucleotide phosphate - reduced -> (R)-2,3-Dihydroxy-3-methylbutanoate + Nicotinamide adenine dinucleotide phosphate  (cytosol)
   Genes: WP_073103704.1

7. NADH oxidase, EC 1.6.3.3
   H+ + Nicotinamide adenine dinucleotide - reduced + O2 -> Hydrogen peroxide + Nicotinamide adenine dinucleotide  (cytosol)
   Genes: WP_073106147.1 and WP_073107767.1

8. Phosphoglycerate mutase, EC 5.4.2.12
   3-Phospho-D-glycerate <-> D-Glycerate 2-phosphate  (cytosol)
   Genes: WP_073104681.1 or WP_073109151.1

9. LL-diaminopimelate aminotransferase, EC 2.6.1.83
   LL-2,6-Diaminoheptanedioate + 2-Oxoglutarate -> L-Glutamate + H+ + H2O + 2,3,4,5-Tetrahydrodipicolinate  (cytosol)
   Genes: WP_073111377.1

10. Succinyldiaminopimelate transaminase, EC 2.6.1.17
   L-Glutamate + N-Succinyl-2-L-amino-6-oxoheptanedioate -> 2-Oxoglutarate + N-Succinyl-LL-2,6-diaminoheptanedioate  (cytosol)
   Genes: WP_073107987.1

11. Ferredoxin : nadp reductase
   H+ + Nicotinamide adenine dinucleotide - reduced + 2 Nicotinamide adenine dinucleotide phosphate + Ferredoxin (reduced form 4:2) -> Nicotinamide adenine dinucleotide + 2 Nicotinamide adenine dinucleotide phosphate - reduced + Ferredoxin (oxidized form 4:2)  (cytosol)
   Genes: WP_073108545.1

12. Pyruvate synthase
   Coenzyme A + Pyruvate + Ferredoxin (oxidized form 4:2) <-> Acetyl-CoA + CO2 + H+ + Ferredoxin (reduced form 4:2)  (cytosol)
   Genes: WP_073106077.1